# Cacna1d
Organism: Mus musculus (translated from human by orthology)
Evidence: text mining, prediction, high-throughput screens or automatic expansion of pathway diagrams; not curated as such by hand
Identifier: A0A2C9F2E5

Text-mined or predicted regulation:
- Transcription factors without a cited paper, each regulates transcription of Cacna1d: Ahr, Arnt, Ascl1, Ebf1, Foxa2, Gata6, Hif1a, Mnt, Nfkb1, Nfkb2, Nme2, Pdx1, Relb, Sox11, Spi1, Spib, Terf1 [ReMap, DoRothEA confidence D]; Cebpa, E2f1, Egr1, Foxa1, Gata2, Gata3, Hnf4a, Mitf, Prdm14, Sox2, Stat1, Tal1, Znf263 [PAZAR, DoRothEA confidence D]; Ctcf, Esr1, Tfap2c [PAZAR, ReMap, DoRothEA confidence B]; Mafb, Zfp110, Zfp369 [HOCOMOCO, ReMap, DoRothEA confidence C]; Mafk [HOCOMOCO, JASPAR, ReMap, DoRothEA confidence C]